# Tor1b
Organism: Mus musculus (translated from human by orthology)
Identifier: Q9ER41
Protein name: Torsin-1B

Regulation collected from pathway and interaction resources:
Transcription factors without a cited paper, each regulates transcription of Tor1b: E2f1 [PAZAR, RegNetwork, TRED, DoRothEA confidence A]
Binding partners, no direction known: Tor1a [BioGRID, HINT, HPRD; PMID 15147511, 33961781]